Organism: Ehrlichia muris AS145. Proteins placed by automatic annotation (unreviewed entries).

Member: ribonucleoside-diphosphate reductase (EC 1.17.4.1). Genes: EMUR_01590 (V9R8G2), EMUR_02975 (V9R928)
  a 2'-deoxyribonucleoside 5'-diphosphate + [thioredoxin]-disulfide + H2O = a ribonucleoside 5'-diphosphate + [thioredoxin]-dithiol [RHEA:23252]

Pathway: DNA replication (genetic information processing) in Ehrlichia muris AS145.
